Organism: Oryza brachyantha
Source: MapMan bin assignment (PLAZA 5.0)

Genes assigned to this bin (1):
- LOC102705236 (30S ribosomal protein S13, chloroplastic)

MapMan bin: Protein biosynthesis > organelle machinery > plastidial ribosome > small ribosomal subunit proteome > component psRPS13 or mtRPS13
Identifier: 17.7.2.2.13
Parent bin: Protein biosynthesis > organelle machinery > plastidial ribosome > small ribosomal subunit proteome
